One subsystem of EMBL GEMs Bacillus fumarioli NBRC 102428, a genome-scale metabolic model of Bacillus fumarioli NBRC 102428: 20 reactions and 22 genes.
The model file names no subsystems; reactions are grouped by the subsystem or pathway that their identifiers have in BiGG, VMH, KEGG or MetaCyc, so a group may be only a fragment of its pathway.

1. 3-deoxy-D-arabino-heptulosonate 7-phosphate synthetase, EC 2.5.1.54
   D-Erythrose 4-phosphate + H2O + Phosphoenolpyruvate -> 2-Dehydro-3-deoxy-D-arabino-heptonate 7-phosphate + Phosphate  (cytosol)
   Genes: WP_066370088.1

2. 3-dehydroquinate synthase, EC 4.2.3.4
   2-Dehydro-3-deoxy-D-arabino-heptonate 7-phosphate -> 3-Dehydroquinate + Phosphate  (cytosol)
   Genes: WP_066366474.1

3. 3-dehydroquinate dehydratase, irreversible, EC 4.2.1.10
   3-Dehydroquinate -> 3-Dehydroshikimate + H2O  (cytosol)
   Genes: WP_066369384.1

4. Shikimate dehydrogenase, EC 1.1.1.282
   3-Dehydroshikimate + H+ + NADPH <-> NADP+ + Shikimate  (cytosol)
   Genes: WP_066367945.1

5. Shikimate kinase, EC 2.7.1.71
   ATP + Shikimate -> ADP + H+ + Shikimate 5-phosphate  (cytosol)
   Genes: WP_084361044.1

6. 3-phosphoshikimate 1-carboxyvinyltransferase, EC 2.5.1.19
   Phosphoenolpyruvate + Shikimate 5-phosphate <-> 5-O-(1-Carboxyvinyl)-3-phosphoshikimate + Phosphate  (cytosol)
   Genes: WP_066366465.1

7. Chorismate synthase, EC 4.2.3.5
   5-O-(1-Carboxyvinyl)-3-phosphoshikimate -> Chorismate + Phosphate  (cytosol)
   Genes: WP_066366477.1

8. Anthranilate synthase, EC 4.1.3.27
   Chorismate + L-Glutamine -> Anthranilate + L-Glutamate + H+ + Pyruvate  (cytosol)
   Genes: WP_066368431.1 or (WP_066368433.1 and WP_066368435.1)

9. Anthranilate phosphoribosyltransferase, EC 2.4.2.18
   Anthranilate + 5-Phospho-alpha-D-ribose 1-diphosphate -> Diphosphate + N-(5-Phospho-D-ribosyl)anthranilate  (cytosol)
   Genes: WP_066368431.1

10. Phosphoribosylanthranilate isomerase (irreversible), EC 5.3.1.24
   N-(5-Phospho-D-ribosyl)anthranilate -> 1-(2-Carboxyphenylamino)-1-deoxy-D-ribulose 5-phosphate  (cytosol)
   Genes: WP_066368427.1

11. Indole-3-glycerol-phosphate synthase, EC 4.1.1.48
   1-(2-Carboxyphenylamino)-1-deoxy-D-ribulose 5-phosphate + H+ -> C'-(3-Indolyl)-glycerol 3-phosphate + CO2 + H2O  (cytosol)
   Genes: WP_066368429.1

12. Tryptophan synthase (indoleglycerol phosphate), EC 4.2.1.20
   C'-(3-Indolyl)-glycerol 3-phosphate + L-Serine -> Glyceraldehyde 3-phosphate + H2O + L-Tryptophan  (cytosol)
   Genes: WP_066368419.1 and WP_066368422.1

13. Tryptophan synthase (indoleglycerol phosphate), EC 4.2.1.20
   C'-(3-Indolyl)-glycerol 3-phosphate -> Glyceraldehyde 3-phosphate + Indole  (cytosol)
   Genes: WP_066368419.1

14. Tryptophan synthase (indole), EC 4.2.1.20
   Indole + L-Serine -> H2O + L-Tryptophan  (cytosol)
   Genes: WP_066368422.1

15. Phenylalanine transaminase, EC 2.6.1.9
   2-Oxoglutarate + L-Phenylalanine <-> L-Glutamate + Phenylpyruvate  (cytosol)
   Genes: WP_066366073.1 or WP_066366468.1 or WP_066369608.1 or WP_084361073.1

16. Tyrosine transaminase, EC 2.6.1.1, 2.6.1.5, 2.6.1.57
   2-Oxoglutarate + L-Tyrosine <-> 3-(4-Hydroxyphenyl)pyruvate + L-Glutamate  (cytosol)
   Genes: WP_066366073.1 or WP_066366468.1

17. Indolepyruvate ferredoxin oxidoreductase (hydroxyphenylpyvurate)
   3-(4-Hydroxyphenyl)pyruvate + CoA + Ferredoxin (oxidized form 4:2) <-> CO2 + H+ + 4 Hydroxyphenylacetyl CoA C29H42N7O18P3S + Ferredoxin (reduced form 4:2)  (cytosol)

18. Chorismate mutase, EC 5.4.99.5
   Chorismate -> Prephenate  (cytosol)
   Genes: WP_066365627.1 or WP_066366471.1 or WP_066370088.1

19. Prephenate dehydrogenase, EC 1.3.1.12
   NAD+ + Prephenate -> 3-(4-Hydroxyphenyl)pyruvate + CO2 + NADH  (cytosol)
   Genes: WP_066366467.1

20. Prephenate dehydratase, EC 4.2.1.91
   H+ + Prephenate -> CO2 + H2O + Phenylpyruvate  (cytosol)
   Genes: WP_066365524.1

Subsystem: Tyrosine, Tryptophan, and Phenylalanine Metabolism